AMP biosynthesis via salvage pathway in Mumia flava

Class: Purine metabolism. Proteins placed by automatic annotation (unreviewed entries).

Sub-pathway: AMP from ADP
Step 1 of 1: adenylate kinase (EC 2.7.4.3). Genes: adk (CLV56_2618, A0A0B2BJS6)
  AMP + ATP = 2 ADP [RHEA:12973]

Sub-pathway: AMP from adenine
Step 1 of 1: adenine phosphoribosyltransferase (EC 2.4.2.7). Genes: apt (CLV56_0076, A0A0B2BCT5)
  AMP + diphosphate = 5-phospho-alpha-D-ribose 1-diphosphate + adenine [RHEA:16609]
